Folate transport and metabolism - Campylobacter californiensis
KEGG pathway ccaq04981
Organism: Campylobacter californiensis (Prokaryotes > Bacteria > Campylobacterota > Campylobacter)
Projected from a reference pathway through KEGG orthologs, so not all of it need apply to this organism.
Class: Organismal Systems > Digestive system

Genes:
  glyA (CCAL_0416): glycine hydroxymethyltransferase [K00600; EC 2.1.2.1]
  CCAL_0749: 5-formyltetrahydrofolate cyclo-ligase [K01934; EC 6.3.3.2]
